One subsystem of EMBL GEMs Actinoplanes globisporus DSM 43857, a genome-scale metabolic model of Actinoplanes globisporus DSM 43857: 6 reactions and 7 genes.
The model file names no subsystems; reactions are grouped by the subsystem or pathway that their identifiers have in BiGG, VMH, KEGG or MetaCyc, so a group may be only a fragment of its pathway.

1. 3-hydroxyacyl-CoA dehydratase (3-hydroxyisobutyryl-CoA) (mitochondria), EC 4.2.1.17
   H2O + 2-Methylprop-2-enoyl-CoA → (S)-3-Hydroxyisobutyryl-CoA  (cytosol)

2. 2 Methylprop 2 enoyl CoA  2 Methylbut 2 enoyl CoA, EC 4.2.1.17
   H2O + Trans-2-Methylbut-2-enoyl-CoA ⇌ (S)-3-Hydroxy-2-methylbutyryl-CoA  (cytosol)
   Genes: WP_020515541.1

3. 3 hydroxyacyl CoA dehydrogenase  2 Methylacetoacetyl CoA, EC 1.1.1.35
   Nicotinamide adenine dinucleotide + (S)-3-Hydroxy-2-methylbutyryl-CoA ⇌ H+ + Nicotinamide adenine dinucleotide - reduced + 2-Methyl-3-acetoacetyl-CoA  (cytosol)

4. 2-Methylacetyl-CoA thiolase, EC 2.3.1.9
   Coenzyme A + 2-Methyl-3-acetoacetyl-CoA → Acetyl-CoA + Propanoyl-CoA  (cytosol)
   Genes: WP_020516501.1 or WP_026205371.1

5. 2-oxoisovalerate dehydrogenase (acylating; 3-methyl-2-oxobutanoate), EC 1.2.1.25
   3-Methyl-2-oxobutanoate + Coenzyme A + Nicotinamide adenine dinucleotide → CO2 + Nicotinamide adenine dinucleotide - reduced + Isobutyryl-CoA  (cytosol)
   Genes: WP_020509371.1 and WP_020512597.1 and WP_020517347.1 and WP_020517349.1

6. 2-oxoisovalerate dehydrogenase (acylating; 3-methyl-2-oxopentanoate), EC 1.2.1.25
   (S)-3-Methyl-2-oxopentanoate + Coenzyme A + Nicotinamide adenine dinucleotide → CO2 + Nicotinamide adenine dinucleotide - reduced + 2-Methylbutanoyl-CoA  (cytosol)
   Genes: WP_020509371.1 and WP_020512597.1 and WP_020517347.1 and WP_020517349.1

Subsystem: Valine, leucine and isoleucine degradation